Organism: Thermoanaerobaculum aquaticum. Proteins placed by automatic annotation (unreviewed entries).

Member: preQ1 synthase (EC 1.7.1.13). Genes: queF (EG19_05735, A0A062XRJ6)
  7-aminomethyl-7-carbaguanine + 2 NADP(+) = 7-cyano-7-carbaguanine + 2 NADPH + 3 H(+) [RHEA:13409]
Member: tRNA-guanosine(34) preQ1 transglycosylase (EC 2.4.2.29). Genes: tgt (EG19_08360, A0A062XUF9)
  7-aminomethyl-7-carbaguanine + guanosine(34) in tRNA = 7-aminomethyl-7-carbaguanosine(34) in tRNA + guanine [RHEA:24104]
Member: S-adenosylmethionine:tRNA ribosyltransferase-isomerase (EC 2.4.99.17). Genes: queA (EG19_01270, A0A062XT77)
  7-aminomethyl-7-carbaguanosine(34) in tRNA + S-adenosyl-L-methionine = epoxyqueuosine(34) in tRNA + adenine + L-methionine + 2 H(+) [RHEA:32155]

Pathway: tRNA-queuosine biosynthesis (trna modification) in Thermoanaerobaculum aquaticum.
